2153354.10 (emmamglass/ProbioticsAndWomensHealth): Reactions with no subsystem
Organism: Klebsiella huaxiensis
125 reactions and 276 genes.
Gene identifiers with a prefix, such as klw:DA718_07935, appear to be sequence matches in KEGG and can belong to other species.

reaction | equation | compartment | EC | gene rule | PMID
rxn33241_c: O3-Acetyl-L-serine acetate-lyase (adding hydrogen sulfide) | H2S2O3 + O-Acetyl-L-serine + trdrd <=> Acetate + Sulfite + L-Cysteine + trdox + H+ | cytosol | 2.5.1.47, 2.5.1.49 | klw:DA718_07935 or chel:AL346_18105 or klw:DA718_22075 or pfla:Pflav_073950 or mgy:MGMSRv2__0393 | -
rxn06694_c: Acetate:citrate-(pro-3S)-lyase(thiol-form) ligase (AMP-forming) | Citrate (pro-3S)-lyase (thiol form) + ATP + Acetate <=> Citrate (pro-3S)-lyase (acetyl form) + PPi + AMP + H+ | cytosol | 6.2.1.22 | klw:DA718_28125 or klw:DA718_24145 | -
rxn00265_c: Citrate Oxaloacetate-Lyase (Forming Acetate From The Pro-S Carboxymethyl Group Of Citrate) | Citrate <=> Acetate + Oxaloacetate | cytosol | 4.1.3.6 | klw:DA718_28135 or klw:DA718_24130 or klw:DA718_28140 or klw:DA718_28130 or klw:DA718_24135 or klw:DA718_24140 | -
rxn14087_c: acetyl-[acyl-carrier-protein]: malonateS-[acyl-carrier-protein]transferase | Malonate + H+ + Acetyl-ACP <=> Acetate + Malonyl-acyl-carrierprotein- | cytosol | 2.3.1.187 | klw:DA718_13410 or klw:DA718_03350 | -
rxn31408_c: Hydrogen Sulfide Nadp Oxidoreductase | 3 H2O + NADP + H2S <=> NADPH + 5 H+ + Sulfite | cytosol | - | gej:A0V43_04220 or rpc:RPC_0660 or bcx:BCA_4879 or klw:DA718_05870 or klw:DA718_05865 or hli:HLI_01900 | -
rxn32907_c: O-Succinylhomoserine (Thiol)-Lyase | L-Cysteine + O-Succinyl-L-homoserine => Succinate + H+ + Cystathionine | cytosol | 2.5.1.48 | klw:DA718_28815 | -
protein_rxn: Protein biosynthesis | 0.5 L-Alanine + 0.25 L-Arginine + 0.5 L-Asparagine + 0.5 L-Aspartate + 0.05 L-Cysteine + 0.25 L-Glutamine + 0.5 L-Glutamate + 0.5 Glycine + 0.05 L-Histidine + 0.5 L-Isoleucine + 0.5 L-Leucine + 0.5 L-Lysine + 0.25 L-Methionine + 0.5 L-Phenylalanine + 0.25 L-Proline + 0.5 L-Serine + 0.5 L-Threonine + 0.05 L-Tryptophan + 0.25 L-Tyrosine + 0.5 L-Valine + H2O + 20 ATP => Protein biosynthesis + 20 ADP + 20 Phosphate | cytosol | - | - | -
biomass_GmPos: Biomass Reaction | 0.4 Protein biosynthesis + 0.15 RNA transcription + 0.05 DNA replication + 0.05 Lipid + 0.2 Cell Wall polymer + 0.2 Cofactor Pool + 20 H2O + 20 ATP => Biomass + 20 ADP + 20 Phosphate | cytosol | - | - | -
rxn35488_c: Hydrogen-sulfide:ferredoxin oxidoreductase | Selenite + 7 H+ + 6 Reducedferredoxin <=> 3 H2O + Selenide + 6 Oxidizedferredoxin | cytosol | 1.8.7.1 | ppn:Palpr_1617 | -
rxn31312_c: 2-oxoglutarate synthase | CO2 + H+ + Succinyl-CoA + Reducedferredoxin <=> CoA + 2-Oxoglutarate + Oxidizedferredoxin | cytosol | 1.2.7.3 | klw:DA718_25295 or klw:DA718_25320 or klw:DA718_25300 or klw:DA718_25315 | -
rxn35454_c: (FeFe)-hydrogenase | 2 H+ + 2 Reducedferredoxin <=> 2 Oxidizedferredoxin + H2 | cytosol | 1.12.7.2, 1.12.99.- | acf:AciM339_1163 or thg:TCELL_1277 or emi:Emin_1130 | -
rxn03282_c: rxn03282 | 5beta-Cholestane-3alpha,7alpha,26-triol + NAD <=> 3alpha,7alpha-Dihydroxy-5beta-cholestan-26-al + NADH + H+ | cytosol | 1.1.1.1 | pdz:HHA33_09660 or reh:H16_B1699 or koc:AB185_06630 or rpb:RPB_0946 or trb:HB776_05105 or ncl:C5F47_08205 or att:AMQ28_01480 | -
rxn03372_c: ATP:adenylylsulfate 3'-phosphotransferase | Adenylylselenate + ATP <=> 3'-Phosphoadenylylselenate + ADP + H+ | cytosol | 2.7.1.25 | bju:BJ6T_83700 or alus:STSP2_00020 or fpla:A4U99_03100 or klw:DA718_05915 or pcay:FRD00_13355 or nio:NITINOP_1277 or rpe:RPE_1761 or sno:Snov_3279 | -
rxn05085_c: D-glucitol:NADP+ oxidoreductase | NADP + Sorbitol <=> L-Sorbose + NADPH + H+ | cytosol | 1.1.1.289 | tpi:TREPR_0133 | -
rxn33497_c: Fructokinase | ATP + D-Fructose <=> ADP + H+ + D-fructose-6-phosphate | cytosol | 2.7.1.1, 2.7.1.4 | ssur:ATE40_017560 or klw:DA718_22895 or klw:DA718_22440 or klw:DA718_14690 or mphy:MCBMB27_01731 or klw:DA718_20885 | -
rxn20161_c: Malate Oxidase | O2 + L-Malate => H2O2 + Oxaloacetate | cytosol | 1.1.3.3 | klw:DA718_13360 or klw:DA718_08760 | -
rxn31397_c: Methanol Hydrogen Peroxide Oxidoreductase | H2O2 + Methanol => Formaldehyde + 2 H2O | cytosol | 1.11.1.21, 1.11.1.6, 1.11.1.7 | klw:DA718_08625 or klw:DA718_14210 | -
rxn26310_c: Pled | 2 GTP <=> 2 PPi + 2 H+ + cdiGMP | cytosol | 2.7.7.65 | amyy:YIM_28115 or acp:A2cp1_2585 or acp:A2cp1_2397 or caby:Cabys_1654 or sva:SVA_2083 or amyt:AMYT_1413 or fer:FNB15_15710 or kst:KSMBR1_1896 or rbh:B4966_14915 or mpy:Mpsy_3013 or pgo:FSB84_16470 or def:CNY67_15230 or rhl:LPU83_1686 or afw:Anae109_2257 or cpi:Cpin_4850 or klw:DA718_25090 or dsf:UWK_00171 or ccx:COCOR_04267 or rpod:E0E05_07375 or samy:DB32_004695 or glo:Glov_3614 or swo:Swol_0600 or cap:CLDAP_13880 or amq:AMETH_6931 or gur:Gura_1886 or klw:DA718_16820 or eclg:EC036_18640 or fgg:FSB75_09435 or jas:FJQ89_09135 or mbu:Mbur_1899 or sme:SMc01370 or sbx:CA265_01480 or kie:NCTC12125_01742 or ipo:Ilyop_2856 or mbu:Mbur_2108 or cpaf:C6V80_04745 or sulf:CAP31_05005 or rpe:RPE_1485 or ppsc:EHS13_20670 or mpy:Mpsy_1340 or tjr:TherJR_1765 or talb:FTW19_03775 or brn:D1F64_13535 | -
rxn26073_c: Phosphodiesterase (Misleading) | cdiGMP + H2O <=> 5'-Phosphoguanylyl(3'->5')guanosine + H+ | cytosol | 3.1.4.52 | lbq:CKQ53_14005 or vas:GT360_09370 or ecan:CWI88_16815 or vvm:VVMO6_03635 or elh:ETEC_4447 or eun:UMNK88_pEnt24 or ect:ECIAI39_4563 | -
rxn06522_c: Monocarboxylic acid amide amidohydrolase | Monocarboxylic acid amide + H2O <=> NH3 + Carboxylic acid | cytosol | 3.5.1.4 | lxl:KDY119_03100 or lagg:B0E33_10030 or klw:DA718_20660 | -
rxn12059_c: Plastoquinol:oxidized-plastocyanin oxidoreductase | Plastoquinol-9 + 2 Oxidized plastocyanin <=> Plastoquinone A + 2 Reduced plastocyanin + 2 H+ | cytosol | 1.10.9.1 | glp:Glo7428_5108 | -
rxn11995_c: Plastoquinol:oxidized-plastocyanin oxidoreductase | Plastoquinol-1 + 2 Oxidized plastocyanin <=> Plastoquinone-1 + 2 H+ + 2 Reduced plastocyanin | cytosol | 1.10.9.1 | glp:Glo7428_5108 | -
rxn06429_c: NADH:(quinone-acceptor) oxidoreductase | Vitamin K + NADH + H+ <=> Reduced Vitamin K + NAD | cytosol | 1.6.5.2 | rsp:RSP_3025 or age:AA314_00487 or hyg:AUC43_17085 or esj:SJ05684_b55300 or klw:DA718_27090 or klw:DA718_24965 or klw:DA718_26165 or cvi:CV_0290 or meth:MBMB1_1731 or klw:DA718_17595 or dat:HRM2_16600 or dgi:Desgi_2643 | -
rxn16520_c: UDP-N-acetyl-D-glucosamine:protein-O-beta-N-acetyl-D-glucosaminyl transferase | [Protein]-L-serine + UDP-N-acetylglucosamine <=> UDP + [Protein]-3-O-(N-acetyl-D-glucosaminyl)-L-serine | cytosol | 2.4.1.255 | aba:Acid345_4728 or bgm:CAL15_08045 or app:CAP2UW1_1847 | -
rxn15078_c: 6-Phospho-Beta-D-Glucosyl-(1->4)-D-Glucose 6-Phosphoglucohydrolase | cellobiose 6-phoshate + H2O <=> beta-D-Glucose + beta-D-Glucose 6-phosphate | cytosol | 3.2.1.86 | klw:DA718_06370 or klw:DA718_07615 or koc:AB185_23615 or klw:DA718_16415 or klw:DA718_04700 or klw:DA718_06270 or klw:DA718_13070 or klw:DA718_19050 or klw:DA718_20915 or klw:DA718_00585 or sof:NCTC11214_02786 or klw:DA718_05225 or klw:DA718_09165 | -
rxn15724_c: R08125 | Fructoselysine 6-phosphate + H2O <=> D-Lysine + beta-D-Glucose 6-phosphate | cytosol | 3.5.-.- | csh:Closa_3647 | -
rxn03272_c: 4-Carboxy-4-hydroxy-2-oxoadipate hydro-lyase | 4-Carboxy-4-hydroxy-2-oxoadipate <=> 4-Carboxy-2-oxo-3-hexenedioate + H2O | cytosol | 4.2.1.80 | ebw:BWG_0239 or klw:DA718_12100 | -
rxn03092_c: 4-Carboxy-2-oxo-3-hexenedioate delta2,delta4-2-oxo,delta3-isomerase | 4-Carboxy-2-oxo-3-hexenedioate <=> 4-Carboxy-2-hydroxyhexa-2,4-dienedioate | cytosol | 5.3.3.10 | klw:DA718_24765 | -
rxn15544_c: R05659 | 2-Inosose => D-2,3-Diketo 4-deoxy-epi-inositol + H2O | cytosol | - | klw:DA718_14300 or lmoi:VV02_10205 or baml:BAM5036_3594 or klw:DA718_25660 | -
rxn32425_c: Cyanoglycoside glucohydrolase | Cyanoglycoside + H2O <=> Cyanohydrin + D-Glucose | cytosol | 3.2.1.21 | lxy:O159_27230 or now:GBF35_11770 or cell:CBR65_08560 or klw:DA718_11430 or klw:DA718_16275 or klw:DA718_29860 or klw:DA718_09205 or cro:ROD_13571 or noa:BKM31_32915 or mfol:DXT68_14260 | -
rxn29965_c: B-Galactosidase | D-Glucose + Galactose => LACT + H2O | cytosol | 3.2.1.108, 3.2.1.23 | fgg:FSB75_17425 or klw:DA718_03750 or klw:DA718_28190 or sphe:GFH32_12385 or ege:EM595_p0297 or grc:GI584_08315 or lrs:PX52LOC_03356 or kpnk:BN49_2708 or vbh:CMV30_06060 | -
rxn16334_c: menaquinol:O2 oxidoreductase (H+-transporting) | O2 + 2 Menaquinol <=> 2 H2O + 2 mql7 | cytosol | 1.10.3.12 | anx:ACH33_00660 or pvo:PVOR_12300 or kyr:CVV65_10440 or anm:GFC28_2744 | -
rxn14132_c: [enzyme]-S-sulfanylcysteine:tRNA-uridine sulfurtransferase(ATP-hydrolysing) | tRNA uridine + C15812 + ATP <=> tRNA containing s2U + C15811 + PPi + AMP | cytosol | 2.8.1.4 | rxy:Rxyl_1354 or klw:DA718_16950 | -
rxn34775_c: Melibiose Galactohydrolase (Glc-A) | H2O + Melibiose <=> Galactose + ALPHA-D-GLUCOSE | cytosol | - | klw:DA718_29015 or klw:DA718_23615 or klw:DA718_27125 | -
rxn31394_c: Udp Glucose Nad 6 Oxidoreductase | H2O + NAD + UDP-glucose => NADH + 4 H+ + UDPglucuronate | cytosol | - | klw:DA718_09810 | -
rxn07241_c: Alpha-D-Glucuronate:N-Acetyl-Beta-D-Galactosaminyl-(1->4)-Beta-D-Glucuronosyl-Proteoglycan 3-Beta-Glucuronosyltransferase | N-Acetyl-beta-D-galactosaminyl-(1->4)-beta-D- glucuronosylproteoglycan + UDPglucuronate <=> beta-D-Glucuronosyl-(1->3)-N-acetyl-beta-D-galactosaminyl-(1->4)- beta-D-glucuronosylproteoglycan + UDP | cytosol | 2.4.1.226 | this:HZT40_01820 | -
rxn15875_c: acetyl-CoA:phosphinothricin N-acetyltransferase | L-2-Amino-4-(hydroxymethylphosphinyl)butanoate + Acetyl-CoA <=> N-Acetylphinothricin + CoA + H+ | cytosol | 2.3.1.183 | strc:AA958_19955 or svc:STVA_27230 or sxi:SXIM_43020 | -
rxn15833_c: 2-dehydro-L-idonate:NADP+ 5-oxidoreductase | 2-Dehydro-D-galactonate + NADP <=> 2,5-diketo-D-gluconate + NADPH + H+ | cytosol | 1.1.1.274 | klw:DA718_10510 or klw:DA718_04220 or mim:AKG07_07290 or halr:EFA46_003105 | -
rxn35518_c: Aconitate Hydratase, Glyoxysome | Citrate <=> Isocitrate | cytosol | 4.2.1.3 | hyf:DTO96_101282 or klw:DA718_28150 or klw:DA718_16225 or klw:DA718_23625 | -
rxn01684_c: Purine-Nucleoside:Phosphate Ribosyltransferase | Purine + Ribose 1-phosphate => Nebularine + Phosphate | cytosol | 2.4.2.1 | apv:Apar_0977 or klw:DA718_24480 | -
rxn31228_c: Alpha-Amylase, Amy3, Putative / 1,4-Alpha-D-Glucan Glucanohydrolase, Putative | Starch <=> Dextrin | cytosol | 3.2.1.1 | klw:DA718_10740 or klw:DA718_01090 | -
rxn02875_c: N-Acetylmuramoyl-Ala amidohydrolase | N-Acetylmuramoyl-Ala + H2O <=> N-Acetyl-D-muramoate + L-Alanine | cytosol | 3.5.1.28 | cpo:COPRO5265_1143 or cth:Cthe_0605 or klw:DA718_05365 or tmo:TMO_c0251 or jeh:EJN90_06415 or bal:BACI_c52250 or klw:DA718_26400 or asm:MOUSESFB_0218 or cvc:BKX93_19480 or tao:THIAE_07100 or slp:Slip_0268 or klw:DA718_07830 or roc:HF520_02550 | -
rxn31476_c: R05617_c | 14 Farnesylfarnesylgeraniol + 37 1-4-Dihydroxy-2-naphthoate <=> 27 CO2 + 14 PPi + 135 H+ + 47 2dmmq7 | cytosol | - | klw:DA718_28860 | -
rxn37889_c: 1.3.1.10-RXN | Acyl-[acyl-carrier protein] + NADP <=> trans-2,3-Dehydroacyl-[acyl-carrier protein] + NADPH + H+ | cytosol | 1.3.1.10, 1.3.1.104, 1.3.1.39 | klw:DA718_16165 | -
rxn06817_c: (5-L-Glutamyl)-Peptide:Se-Methylselenocysteine 5-Glutamyltransferase | Se-Methylselenocysteine + (5-L-Glutamyl)-peptide <=> 5-L-Glutamyl-Se-methylselenocysteine + Peptide | cytosol | 2.3.2.2 | bph:Bphy_4543 or klw:DA718_02025 | -
rxn31675_c: gamma-glutamyltranspeptidase family protein | Leukotriene C4 + H2O <=> LTD4 + 2-Aminoglutaric acid | cytosol | 2.3.2.2 | bph:Bphy_4543 or klw:DA718_02025 | -
rxn31443_c: Gamma Glutamyl Beta Aminopropiononitrile Amidohydrolase | 2-Aminoglutaric acid + H+ + L-3-Cyanoalanine => gamma-Glutamyl-3-aminopropiononitrile + H2O + CO2 | cytosol | - | bph:Bphy_4543 or klw:DA718_02025 | -
rxn34626_c: (S)-2-Acetolactate pyruvate-lyase (carboxylating) | 2-Hydroxyethyl-ThPP + Pyruvate <=> (2S)-2-hydroxy-2-methyl-3-oxobutanoate + TPP | cytosol | 2.2.1.6 | klw:DA718_00435 or klw:DA718_23840 or klw:DA718_23835 or klw:DA718_28585 or rub:GBA63_11955 or klw:DA718_28590 or klw:DA718_00430 or msa:Mycsm_04004 | -
rxn31792_c: (S)-2-Aceto-2-hydroxybutanoate pyruvate-lyase (carboxylating) | 2-Oxobutyrate + 2-Hydroxyethyl-ThPP <=> 2-Aceto-2-hydroxybutanoate + TPP | cytosol | 2.2.1.6 | klw:DA718_00435 or klw:DA718_23840 or klw:DA718_23835 or klw:DA718_28585 or rub:GBA63_11955 or klw:DA718_28590 or klw:DA718_00430 or msa:Mycsm_04004 | -
rxn33391_c: 2-Acetolactate pyruvate-lyase (carboxylating) | Pyruvate + 2-Hydroxyethyl-ThPP <=> TPP + ALCTT | cytosol | 2.2.1.6 | klw:DA718_00435 or klw:DA718_23840 or klw:DA718_23835 or rub:GBA63_11955 or klw:DA718_28590 or klw:DA718_00430 or msa:Mycsm_04004 | -
rxn32810_c: 3'(2'),5'-BISPHOSPHATE-NUCLEOTIDASE-RXN | H2O + Adenosine 3-5-bisphosphate => Phosphate + AMP | cytosol | 3.1.3.7 | dat:HRM2_10850 or klw:DA718_16310 or kst:KSMBR1_2007 or klw:DA718_26150 | -
rxn04051_c: precorrin-6Y C5,15-methyltransferase (decarboxylating) | Cobalt-precorrin 6B + 2 S-Adenosyl-L-methionine <=> Cobalt-precorrin 8 + CO2 + 2 S-Adenosyl-homocysteine + H+ | cytosol | 2.1.1.132 | klw:DA718_05515 or klw:DA718_05510 | -
rxn14216_c: S-adenosyl-L-methionine:tRNA 5-methylaminomethyl-2-thiouridinemethyltransferase | tRNA containing 5-aminomethyl-2-thiouridine + S-Adenosyl-L-methionine <=> tRNA containing 5-methylaminomethyl-2-thiouridylate + S-Adenosyl-homocysteine + H+ | cytosol | 2.1.1.61 | klw:DA718_08180 | -
rxn16221_c: CTP:tRNA cytidylyltransferase | tRNA with a 3' cytidine + CTP <=> tRNA with a 3' CC + PPi + H+ | cytosol | 2.7.7.72 | mkc:kam1_162 or klw:DA718_03990 | -
rxn16223_c: ATP:tRNA adenylyltransferase | tRNA with a 3' CC + ATP <=> tRNA with a 3' CCA end + PPi + H+ | cytosol | 2.7.7.72 | mkc:kam1_162 or klw:DA718_03990 | -
rxn16581_c: GDP-mannose:D-Glc-beta-(1->4)-Glc-alpha-1-diphospho-ditrans,octacis-undecaprenol 3-alpha-mannosyltransferase | D-Glc-beta-(1->4)-Glc-alpha-1-diphospho-ditrans,octacis-undecaprenol + GDP-mannose <=> D-Man-alpha-(1->3)-D-Glc-beta-(1->4)-D-Glc-alpha-1-diphospho-ditrans,octacis-undecaprenol + GDP | cytosol | 2.4.1.252 | sya:A6768_08575 | -
rxn28381_c: Histidinol dehydrogenase | H2O + 2 NAD + L-Histidinol <=> 2 NADH + 3 H+ + L-Histidine | cytosol | 1.1.1.23 | klw:DA718_09895 or bcv:Bcav_2396 | -
rxn11663_c: 4-(phosphonooxy)threonine:NAD oxidoreductase | NAD + 4-(Phosphonooxy)-threonine => NADH + CO2 + 3-Amino-2-oxopropyl phosphate | cytosol | 1.1.1.262 | rhj:HZY79_12550 or rhk:Kim5_PC00514 or bpt:Bpet2752 or klw:DA718_24040 | -
rxn34191_c: Acylphosphatase | H2O + 1,3-Bisphospho-D-glycerate => Phosphate + H+ + 3-Phosphoglycerate | cytosol | 3.6.1.7 | klw:DA718_18220 or pecq:AD017_30410 | -
rxn01285_c: (R,R)-Tartrate Carboxy-Lyase (D-Glycerate-Forming) | H+ + Tartrate => CO2 + Glycerate | cytosol | 4.1.1.73 | klw:DA718_17670 | -
rxn08458_c: Fadh2:Nad+ Oxidoreductase | NADH + FAD + H+ <=> NAD + FADH2 | cytosol | 1.5.1.37 | klw:DA718_24795 | -
rxn31528_c: Protein N6 Octanoyl Lysine Sulfur Sulfurtransferase | 2 S + S-Adenosyl-L-methionine + Protein N6-(octanoyl)lysine <=> L-Methionine + H+ + 5'-Deoxyadenosine + Protein N6-(lipoyl)lysine | cytosol | - | klw:DA718_20130 | -
rxn06485_c: tRNA-guanine:queuine tRNA-ribosyltransferase | Base Q + tRNA guanine <=> tRNA queuine + Guanine | cytosol | 2.4.2.29 | klw:DA718_22350 or psf:PSE_3210 | -
rxn03264_c: Atp:L-Selenomethione S-Adenosyltransferase | H2O + ATP + Selenomethionine <=> Se-Adenosylselenomethionine + Phosphate + PPi + H+ | cytosol | 2.5.1.6 | klw:DA718_04475 | -
rxn15882_c: ATP:N-acetyl-D-glucosamine 1-phosphotransferase | ATP + N-Acetyl-beta-D-glucosamine <=> 2-acetamido-2-deoxy-1-O-phosphonato-alpha-D-glucopyranose + ADP + H+ | cytosol | 2.7.1.162 | mbas:ALGA_0544 or ngl:RG1141_CH40130 | -
rxn32605_c: dTDPglucose 4-epimerase | dTDPglucose <=> dTDP-galactose | cytosol | 5.1.3.2 | klw:DA718_19470 or the:GQS_06005 | -
rxn34789_c: glutathione-disulfide reductase | NADH + H+ + Oxidized glutathione <=> NAD + 2 GSH | cytosol | 1.8.1.7 | klw:DA718_01555 | -
rxn02030_c: Acetaldehyde oxime hydro-lyase | Aldoxime <=> H2O + R-CN | cytosol | 4.99.1.5 | noh:G5V57_16060 | -
rxn04140_c: methylamine:oxygen oxidoreductase (deaminating) (copper-containing) | H2O + O2 + Methanamine => NH3 + H2O2 + Formaldehyde | cytosol | 1.4.3.21 | klw:DA718_15585 | -
rxn16623_c: 4-amino-4-deoxy-alpha-L-arabinopyranosyl ditrans,octacis-undecaprenyl phosphate:KDO2-lipid A 4-amino-4-deoxy-alpha-L-arabinopyranosyltransferase | Undecaprenyl phosphate alpha-L-Ara4N + kdo2-lipid a <=> alpha-Kdo-(2->4)-alpha-Kdo-(2->6)-[4-P-L-Ara4N]-lipid A + (2Z,6Z,10Z,14Z,18Z,22Z,26Z,30Z,34E,38E)-3,7,11,15,19,23,27,31,35,39,43-undecamethyltetratetraconta-2,6,10,14,18,22,26,30,34,38,42-undecaen-1-yl phosphate | cytosol | 2.4.2.43 | klw:DA718_01750 | -
rxn16485_c: UDP-glucose:ditrans,octacis-undecaprenyl-phosphate glucose phosphotransferase | (2Z,6Z,10Z,14Z,18Z,22Z,26Z,30Z,34E,38E)-3,7,11,15,19,23,27,31,35,39,43-undecamethyltetratetraconta-2,6,10,14,18,22,26,30,34,38,42-undecaen-1-yl phosphate + UDP-glucose <=> alpha-D-Glucopyranosyl-diphospho-ditrans,octacis-undecaprenol + UMP | cytosol | 2.7.8.31 | bxy:BXY_01710 | -
rxn22826_c: Undecaprenyl Phosphate-Alpha-L-Ara4N Transferase | Lipid IV(A) + Undecaprenyl phosphate alpha-L-Ara4N <=> Lipid IIA + (2Z,6Z,10Z,14Z,18Z,22Z,26Z,30Z,34E,38E)-3,7,11,15,19,23,27,31,35,39,43-undecamethyltetratetraconta-2,6,10,14,18,22,26,30,34,38,42-undecaen-1-yl phosphate | cytosol | 2.4.2.43 | klw:DA718_01750 | -
rxn22827_c: Undecaprenyl Phosphate-Alpha-L-Ara4N Transferase | kdo2-lipid iva + Undecaprenyl phosphate alpha-L-Ara4N <=> 4'-alpha-L-Ara4N-alpha-KDO-(2->4)-alpha-KDO-(2->6)-lipid IVA + (2Z,6Z,10Z,14Z,18Z,22Z,26Z,30Z,34E,38E)-3,7,11,15,19,23,27,31,35,39,43-undecamethyltetratetraconta-2,6,10,14,18,22,26,30,34,38,42-undecaen-1-yl phosphate | cytosol | 2.4.2.43 | klw:DA718_01750 | -
rxn03378_c: Se-Adenosylselenohomocysteine hydrolase | Se-Adenosylselenohomocysteine + H2O <=> Selenohomocysteine + Adenosine | cytosol | 3.3.1.1 | klw:DA718_09980 | -
rxn03380_c: L-Serine hydro-lyase (adding homocysteine) | L-Serine + Selenohomocysteine <=> H2O + Selenocystathionine | cytosol | 4.2.1.22 | klw:DA718_04320 | -
rxn03374_c: Selenocystathionine Lysteine-lyase (deaminating) | Selenocystathionine + H2O <=> NH3 + 2-Oxobutyrate + Selenocysteine | cytosol | 4.4.1.1 | klw:DA718_04315 or klw:DA718_12445 | -
rxn35355_c: Glucose 6-Phosphate Dehydrogenase (G6P-A) | NADP + 6-O-phosphonato-alpha-D-glucopyranose <=> NADPH + H+ + 6-phospho-D-glucono-1-5-lactone | cytosol | 1.1.1.49 | klw:DA718_11015 | -
rxn03431_c: rxn03431 | NA 1986 + Pyrroloquinoline-quinone => 2-Propyn-1-al + PQQH2 | cytosol | 1.1.2.8 | sus:Acid_3122 | -
rxn00671_c: 2-Methyl-3-oxopropanoate:NAD+ oxidoreductase (CoA-propanoylating) | 3-Oxo-2-methylpropanoate + NAD + CoA <=> NADH + CO2 + Propionyl-CoA | cytosol | 1.2.1.27 | klw:DA718_25915 or klw:DA718_25695 | -
rxn13976_c: tRNA containing 5-carboxymethylaminomethyl-2-thiouridine:oxygenoxidoreductase | tRNA containing cnm5s2U + H2O + O2 <=> tRNA containing 5-aminomethyl-2-thiouridine + H2O2 + Glyoxalate | cytosol | 1.5.3.- | klw:DA718_08180 | -
rxn06741_c: Udp-N-Acetyl-D-Galactosamine:D-Glucuronyl-N-Acetyl-1,3-Beta-D-Galactosaminylproteoglycan Beta-1,4-N-Acetylgalactosaminyltransferase | D-Glucuronyl-N-acetyl-1,3-beta-D-galactosaminylproteoglycan + UDP-N-acetyl-D-galactosamine <=> N-Acetyl-beta-D-galactosaminyl-1,4-beta-D-glucuronyl-N-acetyl-1,3- beta-D-galactosaminylproteoglycan + UDP | cytosol | 2.4.1.175 | this:HZT40_01820 | -
rxn38078_c: Dihydrolipoamide Dehydrogenase | NAD + Dihydrolipoamide <=> NADH + H+ + Lipoamide | cytosol | 1.8.1.4 | klw:DA718_23645 | -
rxn38276_c: PYRUVATEDECARB-RXN | Lipoamide + Pyruvate + H+ => CO2 + S-Acetyldihydrolipoamide | cytosol | 1.2.4.1 | klw:DA718_23655 | -
rxn30541_c: 3-Methyl-2-Oxobutanoate:Lipoamide Oxidoreductase(Decarboxylating And Acceptor-2-Methylpropanoylating) | H+ + 3-Methyl-2-oxobutanoate + Lipoamide => S-(2-Methylpropionyl)-dihydrolipoamide + CO2 | cytosol | 1.2.4.4 | sta:STHERM_c19760 | -
rxn31250_c: 2-oxoisovalerate dehydrogenase, putative / 3-methyl-2-oxobutanoate dehydrogenase, putative / branched-chain alpha-keto acid dehydrogenase E1 alpha subunit, putative | 2-Oxo-3-methylvalerate + H+ + Lipoamide <=> S-(2-Methylbutanoyl)-dihydrolipoamide + CO2 | cytosol | 1.2.4.4 | sta:STHERM_c19760 | -
rxn31437_c: Nicotinate Nucleotide Pyrophosphate Phosphoribosyltransferase Carboxylating | H+ + 5 PRPP + 3 Quinolinate => 6 PPi + 13 CO + 3 Nicotinate ribonucleotide | cytosol | - | klw:DA718_23695 | -
rxn08200_c: CDP-Diacylglycerol pyrophostatase (n-C14:0) | CDP-1,2-ditetradecanoylglycerol + H2O <=> 1,2-ditetradecanoyl-sn-glycerol 3-phosphate + CMP + H+ | cytosol | 3.6.1.26 | - | -
rxn09124_c: Phospholipase A1 (phosphatidate, n-C14:0) (periplasm) | H2O + 1,2-ditetradecanoyl-sn-glycerol 3-phosphate <=> H+ + Myristic acid + 2-tetradecanoyl-sn-glycerol 3-phosphate | cytosol | 3.1.1.32 | - | -
rxn08818_c: Lysophospholipase L2 (2-acylglycerophosphotidate, n-C14:0) | 2-tetradecanoyl-sn-glycerol 3-phosphate + H2O <=> Myristic acid + 2 H+ + Glycerol-3-phosphate | cytosol | 3.1.1.5 | - | -
rxn08801_c: Lysophospholipase L1 (2-acylglycerophosphotidate, n-C18:0) (periplasm) | 1-octadecanoyl-sn-glycerol 3-phosphate + H2O <=> ocdca + H+ + Glycerol-3-phosphate | cytosol | 3.1.1.5 | - | -
rxn09109_c: Phosphatidylglycerol synthase (n-C14:0) | Glycerol-3-phosphate + CDP-1,2-ditetradecanoylglycerol <=> Phosphatidylglycerophosphate ditetradecanoyl + CMP | cytosol | 2.7.8.5 | - | -
lipid_rxn: Lipid composition | 0.005 Phosphatidylglycerophosphate dihexadecanoyl + 0.005 Phosphatidylglycerophosphate ditetradecanoyl + 0.005 Phosphatidylglycerol dioctadecanoyl + 0.005 Diglucosyl-1,2 dipalmitoylglycerol + 0.005 Diglucosyl-1,2 dimyristoylglycerol + 0.005 Monoglucosyl-1,2 dipalmitoylglycerol + 0.005 Monoglucosyl-1,2 dimyristoylglycerol => Lipid | cytosol | - | - | -
rxn08820_c: Lysophospholipase L2 (2-acylglycerophosphotidate, n-C16:0) | 2-hexadecanoyl-sn-glycerol 3-phosphate + H2O <=> 2 H+ + Glycerol-3-phosphate + Palmitate | cytosol | 3.1.1.5 | - | -
rxn09111_c: Phosphatidylglycerol synthase (n-C16:0) | Glycerol-3-phosphate + CDP-1,2-dihexadecanoylglycerol <=> CMP + Phosphatidylglycerophosphate dihexadecanoyl | cytosol | 2.7.8.5 | - | -
rxn09126_c: Phospholipase A1 (phosphatidate, n-C16:0) (periplasm) | H2O + 1,2-dihexadecanoyl-sn-glycerol 3-phosphate <=> H+ + Palmitate + 2-hexadecanoyl-sn-glycerol 3-phosphate | cytosol | 3.1.1.32 | - | -
rxn09149_c: Phospholipase A2 (phosphatidate, n-C18:0) (periplasm) | H2O + 1,2-dioctadecanoyl-sn-glycerol 3-phosphate <=> 2 H+ + ocdca + 1-octadecanoyl-sn-glycerol 3-phosphate | cytosol | 3.1.1.4 | - | -
rxn08295_c: diacylglycerol kinase (n-C14:0) | ATP + 1,2-Diacyl-sn-glycerol ditetradecanoyl <=> ADP + 1,2-ditetradecanoyl-sn-glycerol 3-phosphate | cytosol | 2.7.1.107 | - | -
rna_rxn: RNA transcription | 0.5 CTP + 0.5 UTP + 2 ATP + 0.5 GTP + H2O => RNA transcription + 2 ADP + 2 Phosphate + PPi | cytosol | - | - | -
peptidoglycan_rxn: Peptidoglycan synthesis | Undecaprenyl-diphospho-N-acetylmuramoyl-(N-acetylglucosamine)-L-alanyl-gamma-D-glutamyl-L-lysyl-D-alanyl-D-alanine + Undecaprenyl-diphospho-N-acetylmuramoyl--N-acetylglucosamine-L-ala-D-glu-meso-2-6-diaminopimeloyl-D-ala-D-ala + 4 ATP + H2O => generic peptidoglycan (mass) + Bactoprenyl diphosphate + 0.5 D-Alanine + 4 ADP + 4 Phosphate | cytosol | - | - | -
GmNeg_cellwall: Gram negative cell wall biosynthesis | 0.05 generic peptidoglycan (mass) + 2 lipopolysaccharide (Ecoli) => Cell Wall polymer | cytosol | - | - | -
GmPos_cellwall: Gram positive cell wall biosynthesis | 0.05 Teichoic acid + 1.5 generic peptidoglycan (mass) => Cell Wall polymer | cytosol | - | - | -
rxn34879_c: diacylglycerol kinase (n-C16:0) | 1,2-Diacyl-sn-glycerol dihexadecanoyl + ATP <=> 1,2-dihexadecanoyl-sn-glycerol 3-phosphate + ADP | cytosol | 2.7.1.107 | - | -
rxn08202_c: CDP-Diacylglycerol pyrophostatase (n-C16:0) | CDP-1,2-dihexadecanoylglycerol + H2O <=> CMP + H+ + 1,2-dihexadecanoyl-sn-glycerol 3-phosphate | cytosol | 3.6.1.26 | - | -
rxn36080_c: alcohol dehydrogenase [NAD(P)+] | Fenchyl alcohol + NADP <=> Geranial + NADPH + H+ | cytosol | 1.1.1.71 | - | -
rxn36506_c: Aldehyde Dehydrogenase [Nad(P)+] | H2O + NADP + 2 H+ + Geranial <=> NADPH + Decanoate | cytosol | 1.2.1.5 | - | -
dna_rxn: DNA replication | dATP + 0.5 dCTP + TTP + 0.5 dGTP + 4 ATP + H2O => DNA replication + 4 ADP + 4 Phosphate + PPi | cytosol | - | - | -
rxn10106_c: Fatty acid oxidation (octadecanoate) | 8 NADH + PPi + AMP + 9 Acetyl-CoA + 9 H+ + 8 FADH2 => 8 H2O + ATP + 8 NAD + 9 CoA + 8 FAD + ocdca | cytosol | - | - | -
rxn10281_c: myristoyl-UDP-glucosyltransferase (monoglucosyl) | 1,2-Diacyl-sn-glycerol ditetradecanoyl + UDP-glucose <=> Monoglucosyl-1,2 dimyristoylglycerol + UDP | cytosol | - | - | -
rxn10272_c: myristoyl-UDP-glucosyltransferase (diglucosyl) | UDP-glucose + Monoglucosyl-1,2 dimyristoylglycerol <=> Diglucosyl-1,2 dimyristoylglycerol + UDP | cytosol | - | - | -
rxn18910_c: Sodium Pump | 3 Na+ [extracellular] + H2O [extracellular] + ATP [cytosol] + 2 K+ [extracellular] <=> 3 Na+ [cytosol] + ADP [cytosol] + Phosphate [cytosol] + H+ [cytosol] + 2 K+ [cytosol] | several | 3.6.3.9, 7.2.2.l | - | -
rxn10280_c: palmitoyl-UDP-glucosyltransferase (monoglucosyl) | UDP-glucose + 1,2-Diacyl-sn-glycerol dihexadecanoyl <=> UDP + Monoglucosyl-1,2 dipalmitoylglycerol | cytosol | - | - | -
rxn10271_c: palmitoyl-UDP-glucosyltransferase (diglucosyl) | Monoglucosyl-1,2 dipalmitoylglycerol + UDP-glucose <=> Diglucosyl-1,2 dipalmitoylglycerol + UDP | cytosol | - | - | -
teichoicacid_rxn: Teichoic acid biosynthesis | N-Acetyl-beta-D-mannosaminyl-1,4-N-acetyl-D- glucosaminyldiphosphoundecaprenol + CDPglycerol => CMP + Teichoic acid | cytosol | - | - | -
rxn10088_c: Lipopolysaccharide synthesis (Ecoli) | 2 UDP-glucose + 4 H+ + 2 CDPethanolamine + 3 CMP-KDO + kdo2-lipid a + 3 ADP-L-glycero-D-manno-heptose <=> lipopolysaccharide (Ecoli) + 3 ADP + 2 UDP + 3 CMP + 2 CDP | cytosol | - | - | -
rxn10104_c: Fatty acid oxidation (n-C16:0) | 7 NADH + PPi + AMP + 8 Acetyl-CoA + 8 H+ + 7 FADH2 => 7 H2O + ATP + 7 NAD + 8 CoA + 7 FAD + Palmitate | cytosol | - | - | -
rxn10105_c: Fatty acid oxidation (tetradecanoate) | 6 NADH + PPi + AMP + 7 Acetyl-CoA + 7 H+ + 6 FADH2 => 6 H2O + ATP + 6 NAD + 7 CoA + 6 FAD + Myristic acid | cytosol | - | - | -
rxn14173_c: Nitrite:(acceptor) oxidoreductase | Nitrite + 2 Cytochrome c3+ + H2O <=> 2 Cytochrome c2+ + Nitrate + 3 H+ | cytosol | 1.7.99.4 | klw:DA718_11690 or csz:CSSP291_07365 or klw:DA718_13985 or klw:DA718_11645 or klw:DA718_11680 or sec:SCH_1578 or klw:DA718_13995 or klw:DA718_11675 or klw:DA718_14000 | -
rxn33884_c: Cytochrome C Oxidase | O2 + 4 H+ + 4 Cytochrome c2+ <=> 2 H2O + 4 Cytochrome c3+ | cytosol | 1.7.2.1, 1.9.3.1 | hhy:Halhy_4875 | -
rxn34708_c: biotin carboxylase | Holo-[carboxylase] + ATP + H2CO3 <=> Carboxybiotin-carboxyl-carrier protein + ADP + Phosphate + H+ | cytosol | 6.3.4.14 | klw:DA718_02810 | -
rxn34705_c: Acetyl-Coa Carboxylase (Biotin-Dependent) | Acetyl-CoA + Carboxybiotin-carboxyl-carrier protein <=> Malonyl-CoA + Holo-[carboxylase] | cytosol | 6.4.1.2 | klw:DA718_23210 or rpln:B1209_07120 or palh:B1H58_13455 | -
rxn08521_c: Reduced-Riboflavin:Nad+ Oxidoreductase | NADH + 2 H+ + Riboflavin <=> Reduced riboflavin + NAD | cytosol | 1.5.1.30, 1.5.1.41 | klw:DA718_24795 or klw:DA718_28010 | -
rxn03976_c: reduced-riboflavin:NADP+ oxidoreductase | Reduced riboflavin + NADP <=> NADPH + 2 H+ + Riboflavin | cytosol | 1.5.1.30, 1.5.1.41 | klw:DA718_28010 | -
cofactor_rxn: Cofactor Pool | 0.005 Mn2+ + 0.005 Ca2+ + 0.005 BIOT + 0.005 PAN + 0.005 Pyridoxol + 0.005 Folate + 0.005 Nicotinamide + 0.005 ABEE + 0.005 Riboflavin + 0.005 Thiamin + 0.005 Co2+ + 0.005 Mg + 0.005 Na+ + 0.005 Fe2+ + 0.005 K+ + 0.005 Cl- + 0.005 Acetyl-CoA + 0.0005 CoA + 0.0005 FAD + 0.005 NAD + 0.005 NADH + 0.005 NADP + 0.005 NADPH + 0.005 ATP + 0.005 ADP + 0.5 Phosphate + 0.005 PPi + 0.005 GTP + 0.005 GDP => Cofactor Pool | cytosol | - | - | -
rxn08231_c: cardiolipin synthase (periplasmic, n-C18:0) | 2 Phosphatidylglycerol dioctadecanoyl <=> cardiolipin tetraoctadecanoyl + Glycerol | cytosol | - | - | -
rxn08224_c: cardiolipin hydrolase (periplasm, n-C18:0) | cardiolipin tetraoctadecanoyl + H2O <=> 1,2-dioctadecanoyl-sn-glycerol 3-phosphate + Phosphatidylglycerol dioctadecanoyl | cytosol | - | - | -

Genes: klw:DA718_07935, chel:AL346_18105, klw:DA718_22075, pfla:Pflav_073950, mgy:MGMSRv2__0393, ppn:Palpr_1617, pdz:HHA33_09660, reh:H16_B1699, koc:AB185_06630, rpb:RPB_0946, trb:HB776_05105, ncl:C5F47_08205, att:AMQ28_01480, bju:BJ6T_83700, alus:STSP2_00020, fpla:A4U99_03100, klw:DA718_05915, pcay:FRD00_13355, nio:NITINOP_1277, rpe:RPE_1761, sno:Snov_3279, tpi:TREPR_0133, ssur:ATE40_017560, klw:DA718_22895, klw:DA718_22440, klw:DA718_14690, mphy:MCBMB27_01731, klw:DA718_20885, klw:DA718_11690, csz:CSSP291_07365, klw:DA718_13985, klw:DA718_11645, klw:DA718_11680, sec:SCH_1578, klw:DA718_13995, klw:DA718_11675, klw:DA718_14000, klw:DA718_25295, klw:DA718_25320, klw:DA718_25300, klw:DA718_25315, klw:DA718_28125, klw:DA718_24145, lbq:CKQ53_14005, vas:GT360_09370, ecan:CWI88_16815, vvm:VVMO6_03635, elh:ETEC_4447, eun:UMNK88_pEnt24, ect:ECIAI39_4563, klw:DA718_13360, klw:DA718_08760, klw:DA718_08625, klw:DA718_14210, amyy:YIM_28115, acp:A2cp1_2585, acp:A2cp1_2397, caby:Cabys_1654, sva:SVA_2083, amyt:AMYT_1413, fer:FNB15_15710, kst:KSMBR1_1896, rbh:B4966_14915, mpy:Mpsy_3013, pgo:FSB84_16470, def:CNY67_15230, rhl:LPU83_1686, afw:Anae109_2257, cpi:Cpin_4850, klw:DA718_25090, dsf:UWK_00171, ccx:COCOR_04267, rpod:E0E05_07375, samy:DB32_004695, glo:Glov_3614, swo:Swol_0600, cap:CLDAP_13880, amq:AMETH_6931, gur:Gura_1886, klw:DA718_16820, eclg:EC036_18640, fgg:FSB75_09435, jas:FJQ89_09135, mbu:Mbur_1899, sme:SMc01370, sbx:CA265_01480, kie:NCTC12125_01742, ipo:Ilyop_2856, mbu:Mbur_2108, cpaf:C6V80_04745, sulf:CAP31_05005, rpe:RPE_1485, ppsc:EHS13_20670, mpy:Mpsy_1340, tjr:TherJR_1765, talb:FTW19_03775, brn:D1F64_13535, hhy:Halhy_4875, gej:A0V43_04220, rpc:RPC_0660, bcx:BCA_4879, klw:DA718_05870, klw:DA718_05865, hli:HLI_01900, lxl:KDY119_03100, lagg:B0E33_10030, klw:DA718_20660, glp:Glo7428_5108, rsp:RSP_3025, age:AA314_00487, hyg:AUC43_17085, esj:SJ05684_b55300, klw:DA718_27090, klw:DA718_24965, klw:DA718_26165, cvi:CV_0290, meth:MBMB1_1731, klw:DA718_17595, dat:HRM2_16600, dgi:Desgi_2643, aba:Acid345_4728, bgm:CAL15_08045, app:CAP2UW1_1847, klw:DA718_06370, klw:DA718_07615, koc:AB185_23615, klw:DA718_16415, klw:DA718_04700, klw:DA718_06270, klw:DA718_13070, klw:DA718_19050, klw:DA718_20915, klw:DA718_00585, sof:NCTC11214_02786, klw:DA718_05225, klw:DA718_09165, ebw:BWG_0239, klw:DA718_12100, klw:DA718_14300, lmoi:VV02_10205, baml:BAM5036_3594, klw:DA718_25660, lxy:O159_27230, now:GBF35_11770, cell:CBR65_08560, klw:DA718_11430, klw:DA718_16275, klw:DA718_29860, klw:DA718_09205, cro:ROD_13571, noa:BKM31_32915, mfol:DXT68_14260, anx:ACH33_00660, pvo:PVOR_12300, kyr:CVV65_10440, anm:GFC28_2744, klw:DA718_24765, csh:Closa_3647, rxy:Rxyl_1354, klw:DA718_16950, klw:DA718_29015, klw:DA718_23615, klw:DA718_27125, klw:DA718_09810, strc:AA958_19955, svc:STVA_27230, sxi:SXIM_43020, klw:DA718_10510, klw:DA718_04220, mim:AKG07_07290, halr:EFA46_003105, hyf:DTO96_101282, klw:DA718_28150, klw:DA718_16225, klw:DA718_23625, apv:Apar_0977, klw:DA718_24480, klw:DA718_10740, klw:DA718_01090, cpo:COPRO5265_1143, cth:Cthe_0605, klw:DA718_05365, tmo:TMO_c0251, jeh:EJN90_06415, bal:BACI_c52250, klw:DA718_26400, asm:MOUSESFB_0218, cvc:BKX93_19480, tao:THIAE_07100, slp:Slip_0268, klw:DA718_07830, roc:HF520_02550, bxy:BXY_01710, klw:DA718_28860, klw:DA718_16165, fgg:FSB75_17425, klw:DA718_03750, klw:DA718_28190, sphe:GFH32_12385, ege:EM595_p0297, grc:GI584_08315, lrs:PX52LOC_03356, kpnk:BN49_2708, vbh:CMV30_06060, klw:DA718_02810, bph:Bphy_4543, klw:DA718_02025, acf:AciM339_1163, thg:TCELL_1277, emi:Emin_1130, klw:DA718_28135, klw:DA718_24130, klw:DA718_28140, klw:DA718_28130, klw:DA718_24135, klw:DA718_24140, klw:DA718_00435, klw:DA718_23840, klw:DA718_23835, klw:DA718_28585, rub:GBA63_11955, klw:DA718_28590, klw:DA718_00430, msa:Mycsm_04004, dat:HRM2_10850, klw:DA718_16310, kst:KSMBR1_2007, klw:DA718_26150, klw:DA718_05515, klw:DA718_05510, mkc:kam1_162, klw:DA718_03990, sya:A6768_08575, klw:DA718_09895, bcv:Bcav_2396, rhj:HZY79_12550, rhk:Kim5_PC00514, bpt:Bpet2752, klw:DA718_24040, klw:DA718_04315, klw:DA718_12445, klw:DA718_18220, pecq:AD017_30410, klw:DA718_17670, klw:DA718_24795, klw:DA718_28010, klw:DA718_20130, klw:DA718_22350, psf:PSE_3210, klw:DA718_28815, klw:DA718_04320, klw:DA718_04475, klw:DA718_23655, mbas:ALGA_0544, ngl:RG1141_CH40130, klw:DA718_19470, the:GQS_06005, klw:DA718_01555, klw:DA718_23210, rpln:B1209_07120, palh:B1H58_13455, noh:G5V57_16060, klw:DA718_15585, klw:DA718_01750, klw:DA718_09980, klw:DA718_11015, sus:Acid_3122, klw:DA718_13410, klw:DA718_03350, klw:DA718_25915, klw:DA718_25695, klw:DA718_08180, this:HZT40_01820, klw:DA718_23645, klw:DA718_23695, sta:STHERM_c19760